Vitamin B6 metabolism in Shewanella hanedai
Subsystem of Shewanella_hanedai_NWS_MAG_00004_testmultiplegenomes (TheMEMOLab/SalmonMicrobialGenomeAtlas_SMGA), a genome-scale metabolic model of Shewanella hanedai. It holds 3 reactions and 2 genes.
The model file names no subsystems; reactions are grouped by the subsystem or pathway that their identifiers have in BiGG, VMH, KEGG or MetaCyc, so a group may be only a fragment of its pathway.

- ATP + Pyridoxal => H+ + ADP + Pyridoxal 5'-phosphate in the cytosol. ATP pyridoxal 5 phosphotransferase (EC 2.7.1.35), encoded by unknown gene.
- NAD+ + O-Phospho-4-hydroxy-L-threonine <=> H+ + NADH + amopbut_L in the cytosol. NAD dependent threonine 4 phosphate dehydrogenase (EC 1.1.1.262), encoded by Shewanella_hanedai_NWS_MAG_00004__testmultiplegenomes.RAST.CDS.1107.
- 1-deoxy-D-xylulose 5-phosphate + 3a2opp => 2 H2O + H+ + Phosphate + Pyridoxine 5'-phosphate in the cytosol. pyridoxine 5 phosphate synthase (EC 2.6.99.2), encoded by Shewanella_hanedai_NWS_MAG_00004__testmultiplegenomes.RAST.CDS.830.

Genes: Shewanella_hanedai_NWS_MAG_00004__testmultiplegenomes.RAST.CDS.1107, Shewanella_hanedai_NWS_MAG_00004__testmultiplegenomes.RAST.CDS.830